D-Amino acid metabolism - Cavia porcellus (domestic guinea pig)
KEGG pathway cpoc00470
Organism: Cavia porcellus (domestic guinea pig) (Eukaryotes > Animals > Mammals > Rodents)
Projected from a reference pathway through KEGG orthologs, so not all of it need apply to this organism.
Class: Metabolism > Metabolism of other amino acids

## Reactions
  cis-4-Hydroxy-D-proline => 1-Pyrroline-4-hydroxy-2-carboxylate. cis-4-Hydroxy-D-proline + Oxygen <=> 1-Pyrroline-4-hydroxy-2-carboxylate + Hydrogen peroxide (R04221, EC 1.4.3.3). Catalysed by D-amino-acid oxidase: Dao (100192327).
  D-Ornithine => 5-Amino-2-oxopentanoic acid. D-Ornithine + H2O + Oxygen <=> 5-Amino-2-oxopentanoic acid + Ammonia + Hydrogen peroxide (R02457, EC 1.4.3.3). Catalysed by D-amino-acid oxidase: Dao.
  D-Arginine => 5-Guanidino-2-oxopentanoate. D-Arginine + H2O + Oxygen <=> 5-Guanidino-2-oxopentanoate + Ammonia + Hydrogen peroxide (R02923, EC 1.4.3.3). Catalysed by D-amino-acid oxidase: Dao.
  D-Aspartate => Oxaloacetate. D-Aspartate + H2O + Oxygen <=> Oxaloacetate + Ammonia + Hydrogen peroxide (R00359, EC 1.4.3.1). Catalysed by D-aspartate oxidase: Ddo (100716707).
  D-Glutamine => D-Glutamate. D-Glutamine + H2O <=> D-Glutamate + Ammonia (R01579, EC 3.5.1.2). Catalysed by glutaminase: Gls2 (100718885), Gls (100724146).
  D-Glutamate => 5-Oxo-D-proline. D-Glutamate <=> 5-Oxo-D-proline + H2O (R01583, EC 4.2.1.48). Catalysed by D-glutamate cyclase: Dglucy (100735106).
  L-Serine <=> D-Serine (R00589, EC 5.1.1.18). Catalysed by serine racemase: Srr (100715409).
  D-Proline => 1-Pyrroline-2-carboxylate. D-Proline + Oxygen <=> 1-Pyrroline-2-carboxylate + Hydrogen peroxide (R02894, EC 1.4.3.3). Catalysed by D-amino-acid oxidase: Dao.

## Compounds on the reference map, across all species
Pyruvate; L-Glutamate; 2-Oxoglutarate; Oxaloacetate; Glycine; L-Alanine; L-Lysine; L-Aspartate; L-Arginine; L-Glutamine; L-Serine; L-Methionine; L-Ornithine; L-Phenylalanine; Acetaldehyde; L-Cysteine; D-Alanine; Putrescine; L-Histidine; L-Proline; Phenylpyruvate; L-Threonine; D-Glutamate; D-Aspartate; 5-Aminopentanoate; 2,5-Dioxopentanoate; D-Ornithine; N-Acetyl-L-glutamate; LL-2,6-Diaminoheptanedioate; meso-2,6-Diaminoheptanedioate; UDP-N-acetylmuramoyl-L-alanyl-D-glutamate; D-Lysine; D-Serine; D-Proline; D-Arginine; D-Cysteine; D-Glutamine; D-Threonine; D-Methionine; D-Alanyl-D-alanine; 5-Amino-2-oxopentanoic acid; Hydroxyproline; 4-Methylthio-2-oxobutanoic acid; Bacitracin; Cadaverine; D-Lombricine; 5-Oxo-D-proline; D-Phenylalanine; N-Phospho-D-lombricine; 6-Amino-2-oxohexanoate; 2-Amino-4-oxopentanoic acid; cis-4-Hydroxy-D-proline; 1-Pyrroline-2-carboxylate; 5-Guanidino-2-oxopentanoate; 5-D-Glutamyl-D-glutamyl-peptide; (2R,4S)-2,4-Diaminopentanoate; O-D-Alanyl-poly(ribitol phosphate); 1-Pyrroline-4-hydroxy-2-carboxylate; D-Alanyl-alanyl-poly(glycerolphosphate); (2R,5S)-2,5-Diaminohexanoate; N-Acetyl-D-phenylalanine; 2-Amino-5-oxohexanoate; Linatine; 2-Oxo-4-hydroxy-5-aminovalerate; Pyrrole-2-carboxylate; D-Histidine; Staphylopine; (2S)-2-Amino-4-{[(1R)-1-carboxy-2-(1H-imidazol-4-yl)ethyl]amino}butanoate; N-Acetyl-D-glutamate

## Related pathways
  Glycolysis / Gluconeogenesis; Citrate cycle (TCA cycle); Alanine, aspartate and glutamate metabolism; Glycine, serine and threonine metabolism; Cysteine and methionine metabolism; Lysine degradation; Arginine and proline metabolism; Histidine metabolism; Phenylalanine metabolism; Pyruvate metabolism
